Cell cycle organisation > mitosis and meiosis > metaphase to anaphase transition > Anaphase-Promoting Complex/Cyclosome (APC/C)-dependent ubiquitination > activator protein (CDC20)
Calamus simplicifolius, MapMan bin assignment (PLAZA 5.0)

Identifier: 13.3.3.1.4
Parent bin: Cell cycle organisation > mitosis and meiosis > metaphase to anaphase transition > Anaphase-Promoting Complex/Cyclosome (APC/C)-dependent ubiquitination

Genes assigned to this bin (5):
CALSI_Maker00036512, CALSI_Maker00021837, CALSI_Maker00003157, CALSI_Maker00030562, CALSI_Maker00036521
